RNA processing > organelle machinery > ribonuclease activities > polynucleotide phosphorylase (PNP)
Magnolia biondii, MapMan bin assignment (PLAZA 5.0)

Identifier: 16.11.1.1
Parent bin: RNA processing > organelle machinery > ribonuclease activities

Genes assigned to this bin (2):
- MBI11_g10545_MAGBIO
- MBI16_g05474_MAGBIO
